A KEGG organism pathway
Organism: Talpa occidentalis (Iberian mole) (Eukaryotes > Animals > Mammals > Eulipotyphla)
Genes are placed on KEGG's reference pathway by orthology. The organism may not use every step.

Reaction sequence 1:
(1) [Protein]-L-serine => (Xyl)1 (Ser)1. UDP-D-xylose + [Protein]-L-serine <=> UDP + G00154 (R05925, EC 2.4.2.26). Catalysed by protein xylosyltransferase: XYLT2 (119231178), XYLT1 (119241890).
(2) (Xyl)1 (Ser)1 => (Gal)1 (Xyl)1 (Ser)1. UDP-D-galactose + G00154 <=> UDP + G00155 (R05926, EC 2.4.1.133). Catalysed by xylosylprotein 4-beta-galactosyltransferase: B4GALT7 (119236161).
(3) (Gal)1 (Xyl)1 (Ser)1 => (Gal)2 (Xyl)1 (Ser)1. UDP-D-galactose + G00155 <=> UDP + G00156 (R05927, EC 2.4.1.134). Catalysed by galactosylxylosylprotein 3-beta-galactosyltransferase: B3GALT6 (119236531).
(4) (Gal)2 (Xyl)1 (Ser)1 => (Gal)2 (GlcA)1 (Xyl)1 (Ser)1. UDP-D-glucuronate + G00156 <=> UDP + G00157 (R05928, EC 2.4.1.135). Catalysed by galactosylgalactosylxylosylprotein 3-beta-glucuronosyltransferase 3: B3GAT3 (119250084).

Reaction sequence 2:
(1) (Gal)2 (GlcA)1 (Xyl)1 (Ser)1 => (Gal)2 (GlcA)1 (GlcNAc)1 (Xyl)1 (Ser)1. UDP-N-acetyl-D-glucosamine + G00157 <=> UDP + G00162 (R05930, EC 2.4.1.223). Catalysed by alpha-1,4-N-acetylglucosaminyltransferase EXTL2: EXTL2 (119235257), 119253967, 119259679; alpha-1,4-N-acetylglucosaminyltransferase EXTL3: EXTL3 (119258027).
(2) (Gal)2 (GlcA)1 (GlcNAc)1 (Xyl)1 (Ser)1 => (Gal)2 (GlcA)2 (GlcNAc)1 (Xyl)1 (Ser)1. UDP-D-glucuronate + G00162 <=> UDP + G00163 (R05935, EC 2.4.1.225). Catalysed by glucuronyl/N-acetylglucosaminyl transferase EXT1: EXT1 (119238592); glucuronyl/N-acetylglucosaminyl transferase EXT2: EXT2 (119255341).
(3) (Gal)2 (GlcA)2 (GlcNAc)1 (Xyl)1 (Ser)1 => (Gal)2 (GlcA)2 (GlcNAc)2 (Xyl)1 (Ser)1. UDP-N-acetyl-D-glucosamine + G00163 <=> UDP + G00164 (R05936, EC 2.4.1.224). Catalysed by alpha-1,4-N-acetylglucosaminyltransferase EXTL1: EXTL1 (119236338); alpha-1,4-N-acetylglucosaminyltransferase EXTL3: EXTL3.

Further reactions:
  G00164 + UDP-D-glucuronate <=> G00165 + UDP (R10138, EC 2.4.1.225). Catalysed by glucuronyl/N-acetylglucosaminyl transferase EXT1: EXT1; glucuronyl/N-acetylglucosaminyl transferase EXT2: EXT2.
  G00165 + UDP-N-acetyl-D-glucosamine <=> G13062 + UDP (R10139, EC 2.4.1.224). Catalysed by glucuronyl/N-acetylglucosaminyl transferase EXT1: EXT1; glucuronyl/N-acetylglucosaminyl transferase EXT2: EXT2.

Other genes on the map:
  HS3ST1 (119260715): heparan sulfate glucosamine 3-O-sulfotransferase 1 [K01024; EC 2.8.2.23]
  GLCE (119238797): D-glucuronyl C5-epimerase [K01793; EC 5.1.3.17]
  HS2ST1 (119236772): heparan sulfate 2-O-sulfotransferase HS2ST1 [K02513; EC 2.8.2.-]
  HS6ST1 (119255720): heparan sulfate 6-O-sulfotransferase HS6ST1 [K02514; EC 2.8.2.-]
  NDST1 (119243263): bifunctional heparan sulfate N-deacetylase/N-sulfotransferase 1 isoform X1 [K02576; EC 3.5.1.-, 2.8.2.8]
  NDST2 (119234185): bifunctional heparan sulfate N-deacetylase/N-sulfotransferase 2 [K02577; EC 3.5.1.-, 2.8.2.8]
  119243607: bifunctional heparan sulfate N-deacetylase/N-sulfotransferase 3 [K02578; EC 3.5.1.-, 2.8.2.8]
  NDST4 (119243610): bifunctional heparan sulfate N-deacetylase/N-sulfotransferase 4 [K02579; EC 3.5.1.-, 2.8.2.8]
  HS3ST2 (119241833): heparan sulfate glucosamine 3-O-sulfotransferase 2 [K07808; EC 2.8.2.29]
  HS3ST3B1 (119233014): heparan sulfate glucosamine 3-O-sulfotransferase 3B1 [K07809; EC 2.8.2.30]
  HS3ST3A1 (129144886): heparan sulfate glucosamine 3-O-sulfotransferase 3A1 [K07809; EC 2.8.2.30]
  HS6ST2 (119246449): heparan sulfate 6-O-sulfotransferase HS6ST2 [K08102; EC 2.8.2.-]
  HS6ST3 (119259798): heparan sulfate 6-O-sulfotransferase HS6ST3 [K08103; EC 2.8.2.-]
  HS3ST5 (119252802): heparan sulfate glucosamine 3-O-sulfotransferase 5 [K08104; EC 2.8.2.23]

The pathway described above: Glycosaminoglycan biosynthesis - heparan sulfate / heparin - Talpa occidentalis (Iberian mole)
KEGG pathway tod00534
Class: Metabolism > Glycan biosynthesis and metabolism

Heparan sulfate (HS) and heparin (Hep) are glycosaminoglycans with repeating disaccharide units that consist of alternating residues of alpha-D-glucosamine (GlcN) and uronic acid, the latter being either beta-D-glucuronic acid (GlcA) or alpha-L-iduronic acid (IdoA). In these sugar residues, sulfation modification may be performed at various positions. Structural studies show that Hep possesses a higher degree of sulfation than HS. The biosynthesis of HS/Hep occurs with the addition of the first GlcNAc residue by EXTL3 glycosyltransferase after completion of tetrasaccharide linkage region attached to serine residue of a core protein. The chain polymeraization is then catalyzed by EXT1 and EXT2 transferases. As the chain polymerizes, HS/Hep undergoes a series of modification reactions including N-deacetylation, N-sulfation, epimerization, and subsequently O-sulfation. As final products of biosynthesis, HS is present in the form of hepran sulfate proteoglycan (HSPG) whereas Hep exists as a sugar chain without a core protein. The proteoglycan families with HS, as well as CS (chondroitin sulfate), DS (dermatan sulfate), and KS (keratan sulfate), are composed of two main types depending on the subcellular locations: cell membrane and extracellular matrix. HS/Hep has been shown to bind to a variety of molecules, such as growth factors, chemokines, morphogens, and extracellular matrix components.

Modules complete in this genome:
  Glycosaminoglycan biosynthesis, linkage tetrasaccharide (M00057)
  Glycosaminoglycan biosynthesis, heparan sulfate backbone (M00059)
